Protein glycosylation in Coniochaeta pulveracea

Class: Protein modification. Proteins placed by automatic annotation (unreviewed entries).

Member: UDP-N-acetylglucosamine--dolichyl-phosphate N-acetylglucosaminephosphotransferase (EC 2.7.8.15). Genes: ALG7 (DL546_002816, A0A420YHY1)
  a di-trans,poly-cis-dolichyl phosphate + UDP-N-acetyl-alpha-D-glucosamine = an N-acetyl-alpha-D-glucosaminyl-diphospho-di-trans,poly-cis-dolichol + UMP [RHEA:13289]
Member: dolichyldiphosphatase (EC 3.6.1.43). Genes: DL546_003706 (A0A420Y6M7)
  a di-trans,poly-cis-dolichyl diphosphate + H2O = a di-trans,poly-cis-dolichyl phosphate + phosphate + H(+) [RHEA:14385]
Member: dolichyl-phosphate-mannose--protein mannosyltransferase (EC 2.4.1.109). Genes: DL546_004687 (A0A420Y480)
  a di-trans,poly-cis-dolichyl beta-D-mannosyl phosphate + L-seryl-[protein] = 3-O-(alpha-D-mannosyl)-L-seryl-[protein] + a di-trans,poly-cis-dolichyl phosphate + H(+) [RHEA:17377]
  a di-trans,poly-cis-dolichyl beta-D-mannosyl phosphate + L-threonyl-[protein] = 3-O-(alpha-D-mannosyl)-L-threonyl-[protein] + a di-trans,poly-cis-dolichyl phosphate + H(+) [RHEA:53396]
Member: dolichyl-phosphate beta-D-mannosyltransferase (EC 2.4.1.83). Genes: DPM1 (DL546_007973, A0A420YEH5)
  a di-trans,poly-cis-dolichyl phosphate + GDP-alpha-D-mannose = a di-trans,poly-cis-dolichyl beta-D-mannosyl phosphate + GDP [RHEA:21184]
Member: dolichyl-diphosphooligosaccharide--protein glycotransferase (EC 2.4.99.18). Genes: STT3 (DL546_005619, A0A420Y7E8)
  a di-trans,poly-cis-dolichyl diphosphooligosaccharide + L-asparaginyl-[protein] = N(4)-(oligosaccharide-(1->4)-N-acetyl-beta-D-glucosaminyl-(1->4)-N-acetyl-beta-D-glucosaminyl)-L-asparaginyl-[protein] + a di-trans,poly-cis-dolichyl diphosphate + H(+) [RHEA:22980]
Member: GDP-Man:Man1GlcNAc2-PP-dolichol alpha-1,3-mannosyltransferase (EC 2.4.1.132); GDP-Man:Man2GlcNAc2-PP-dolichol alpha-1,6-mannosyltransferase (EC 2.4.1.257). Genes: ALG2 (DL546_006284, A0A420Y8A3)
  a beta-D-Man-(1->4)-beta-D-GlcNAc-(1->4)-alpha-D-GlcNAc-diphospho-di-trans,poly-cis-dolichol + GDP-alpha-D-mannose = an alpha-D-Man-(1->3)-beta-D-Man-(1->4)-beta-D-GlcNAc-(1->4)-alpha-D-GlcNAc-diphospho-di-trans,poly-cis-dolichol + GDP + H(+) [RHEA:29515]
  an alpha-D-Man-(1->3)-beta-D-Man-(1->4)-beta-D-GlcNAc-(1->4)-alpha-D-GlcNAc-diphospho-di-trans,poly-cis-dolichol + GDP-alpha-D-mannose = an alpha-D-Man-(1->3)-[alpha-D-Man-(1->6)]-beta-D-Man-(1->4)-beta-D-GlcNAc-(1->4)-alpha-D-GlcNAc-diphospho-di-trans,poly-cis-dolichol + GDP + H(+) [RHEA:29519]
Member: GDP-Man:Man3GlcNAc2-PP-dolichol alpha-1,2-mannosyltransferase (EC 2.4.1.131). Genes: ALG11 (DL546_006734, A0A420YGI2)
  an alpha-D-Man-(1->3)-[alpha-D-Man-(1->6)]-beta-D-Man-(1->4)-beta-D-GlcNAc-(1->4)-alpha-D-GlcNAc-diphospho-di-trans,poly-cis-dolichol + 2 GDP-alpha-D-mannose = an alpha-D-Man-(1->2)-alpha-D-Man-(1->2)-alpha-D-Man-(1->3)-[alpha-D-Man-(1->6)]-beta-D-Man-(1->4)-beta-D-GlcNAc-(1->4)-alpha-D-GlcNAc-diphospho-di-trans,poly-cis-dolichol + 2 GDP + 2 H(+) [RHEA:29523]
Member: dolichyl-P-Man:Man5GlcNAc2-PP-dolichol alpha-1,3-mannosyltransferase (EC 2.4.1.258). Genes: ALG3 (DL546_007480, A0A420YI86)
  an alpha-D-Man-(1->2)-alpha-D-Man-(1->2)-alpha-D-Man-(1->3)-[alpha-D-Man-(1->6)]-beta-D-Man-(1->4)-beta-D-GlcNAc-(1->4)-alpha-D-GlcNAc-diphospho-di-trans,poly-cis-dolichol + a di-trans,poly-cis-dolichyl beta-D-mannosyl phosphate = an alpha-D-Man-(1->2)-alpha-D-Man-(1->2)-alpha-D-Man-(1->3)-[alpha-D-Man-(1->3)-alpha-D-Man-(1->6)]-beta-D-Man-(1->4)-beta-D-GlcNAc-(1->4)-alpha-D-GlcNAc-diphospho-di-trans,poly-cis-dolichol + a di-trans,poly-cis-dolichyl phosphate + H(+) [RHEA:29527]
Member: dolichyl-P-Man:Man7GlcNAc2-PP-dolichol alpha-1,6-mannosyltransferase (EC 2.4.1.260). Genes: ALG12 (DL546_002862, A0A420Y457)
  an alpha-D-Man-(1->2)-alpha-D-Man-(1->2)-alpha-D-Man-(1->3)-[alpha-D-Man-(1->2)-alpha-D-Man-(1->3)-alpha-D-Man-(1->6)]-beta-D-Man-(1->4)-beta-D-GlcNAc-(1->4)-alpha-D-GlcNAc-diphospho-di-trans,poly-cis-dolichol + a di-trans,poly-cis-dolichyl beta-D-mannosyl phosphate = an alpha-D-Man-(1->2)-alpha-D-Man-(1->2)-alpha-D-Man-(1->3)-[alpha-D-Man-(1->2)-alpha-D-Man-(1->3)-[alpha-D-Man-(1->6)]-alpha-D-Man-(1->6)]-beta-D-Man-(1->4)-beta-D-GlcNAc-(1->4)-alpha-D-GlcNAc-diphospho-di-trans,poly-cis-dolichol + a di-trans,poly-cis-dolichyl phosphate + H(+) [RHEA:29535]
Member: dolichyl-P-Glc:Glc2Man9GlcNAc2-PP-dolichol alpha-1,2-glucosyltransferase (EC 2.4.1.256). Genes: ALG10 (DL546_009082, A0A420YHC5)
  an alpha-D-Glc-(1->3)-alpha-D-Glc-(1->3)-alpha-D-Man-(1->2)-alpha-D-Man-(1->2)-alpha-D-Man-(1->3)-[alpha-D-Man-(1->2)-alpha-D-Man-(1->3)-[alpha-D-Man-(1->2)-alpha-D-Man-(1->6)]-alpha-D-Man-(1->6)]-beta-D-Man-(1->4)-beta-D-GlcNAc-(1->4)-alpha-D-GlcNAc-diphospho-di-trans,poly-cis-dolichol + a di-trans,poly-cis-dolichyl beta-D-glucosyl phosphate = a alpha-D-Glc-(1->2)-alpha-D-Glc-(1->3)-alpha-D-Glc-(1->3)-alpha-D-Man-(1->2)-alpha-D-Man-(1->2)-alpha-D-Man-(1->3)-[alpha-D-Man-(1->2)-alpha-D-Man-(1->3)-[alpha-D-Man-(1->2)-alpha-D-Man-(1->6)]-alpha-D-Man-(1->6)]-beta-D-Man-(1->4)-beta-D-GlcNAc-(1->4)-alpha-D-GlcNAc-diphospho-di-trans,poly-cis-dolichol + a di-trans,poly-cis-dolichyl phosphate + H(+) [RHEA:29543]
Member: dolichyl-P-Glc:Glc1Man9GlcNAc2-PP-dolichol alpha-1,3-glucosyltransferase (EC 2.4.1.265). Genes: ALG8 (DL546_000182, A0A420Y2V3)
  an alpha-D-Glc-(1->3)-alpha-D-Man-(1->2)-alpha-D-Man-(1->2)-alpha-D-Man-(1->3)-[alpha-D-Man-(1->2)-alpha-D-Man-(1->3)-[alpha-D-Man-(1->2)-alpha-D-Man-(1->6)]-alpha-D-Man-(1->6)]-beta-D-Man-(1->4)-beta-D-GlcNAc-(1->4)-alpha-D-GlcNAc-diphospho-di-trans,poly-cis-dolichol + a di-trans,poly-cis-dolichyl beta-D-glucosyl phosphate = an alpha-D-Glc-(1->3)-alpha-D-Glc-(1->3)-alpha-D-Man-(1->2)-alpha-D-Man-(1->2)-alpha-D-Man-(1->3)-[alpha-D-Man-(1->2)-alpha-D-Man-(1->3)-[alpha-D-Man-(1->2)-alpha-D-Man-(1->6)]-alpha-D-Man-(1->6)]-beta-D-Man-(1->4)-beta-D-GlcNAc-(1->4)-alpha-D-GlcNAc-diphospho-di-trans,poly-cis-dolichol + a di-trans,poly-cis-dolichyl phosphate + H(+) [RHEA:31307]
Member: ditrans,polycis-polyprenyl diphosphate synthase [(2E,6E)-farnesyl diphosphate specific] (EC 2.5.1.87). Genes: DL546_003041 (A0A420Y2K9)
  n isopentenyl diphosphate + (2E,6E)-farnesyl diphosphate = a di-trans,poly-cis-polyprenyl diphosphate + n diphosphate [RHEA:53008]
Member: dolichyl-phosphate-mannose--protein mannosyltransferase (EC 2.4.1.109). Genes: DL546_000835 (A0A420XY01), PMT2 (DL546_001929, A0A420XYM1)
  a di-trans,poly-cis-dolichyl beta-D-mannosyl phosphate + L-threonyl-[protein] = 3-O-(alpha-D-mannosyl)-L-threonyl-[protein] + a di-trans,poly-cis-dolichyl phosphate + H(+) [RHEA:53396]
  a di-trans,poly-cis-dolichyl beta-D-mannosyl phosphate + L-seryl-[protein] = 3-O-(alpha-D-mannosyl)-L-seryl-[protein] + a di-trans,poly-cis-dolichyl phosphate + H(+) [RHEA:17377]
Member: mannosyl-oligosaccharide 1,2-alpha-mannosidase (EC 3.2.1.113). Genes: MNS1_1 (DL546_000239, A0A420XVT1), MNS1_2 (DL546_003778, A0A420Y363), MNS1B (DL546_009815, A0A420YN64)
  N(4)-(alpha-D-Man-(1->2)-alpha-D-Man-(1->2)-alpha-D-Man-(1->3)-[alpha-D-Man-(1->3)-[alpha-D-Man-(1->2)-alpha-D-Man-(1->6)]-alpha-D-Man-(1->6)]-beta-D-Man-(1->4)-beta-D-GlcNAc-(1->4)-beta-D-GlcNAc)-L-asparaginyl-[protein] (N-glucan mannose isomer 8A1,2,3B1,3) + 3 H2O = N(4)-(alpha-D-Man-(1->3)-[alpha-D-Man-(1->3)-[alpha-D-Man-(1->6)]-alpha-D-Man-(1->6)]-beta-D-Man-(1->4)-beta-D-GlcNAc-(1->4)-beta-D-GlcNAc)-L-asparaginyl-[protein] (N-glucan mannose isomer 5A1,2) + 3 beta-D-mannose [RHEA:56028]
  N(4)-(alpha-D-Man-(1->2)-alpha-D-Man-(1->2)-alpha-D-Man-(1->3)-[alpha-D-Man-(1->2)-alpha-D-Man-(1->3)-[alpha-D-Man-(1->2)-alpha-D-Man-(1->6)]-alpha-D-Man-(1->6)]-beta-D-Man-(1->4)-beta-D-GlcNAc-(1->4)-beta-D-GlcNAc)-L-asparaginyl-[protein] (N-glucan mannose isomer 9A1,2,3B1,2,3) + 4 H2O = N(4)-(alpha-D-Man-(1->3)-[alpha-D-Man-(1->3)-[alpha-D-Man-(1->6)]-alpha-D-Man-(1->6)]-beta-D-Man-(1->4)-beta-D-GlcNAc-(1->4)-beta-D-GlcNAc)-L-asparaginyl-[protein] (N-glucan mannose isomer 5A1,2) + 4 beta-D-mannose [RHEA:56008]
Member: polyprenal reductase (EC 1.3.1.94). Genes: DL546_007158 (A0A420Y8G0)
  a di-trans,poly-cis-dolichal + NADP(+) = a di-trans,poly-cis-polyprenal + NADPH + H(+) [RHEA:80727]
Other members. Genes: DL546_001709 (A0A420XWC8), DL546_001096 (A0A420XZT1), DL546_005581 (A0A420Y4T2), DL546_005130 (A0A420Y564), MNL1 (DL546_006432, A0A420Y6R4), ALG6 (DL546_001060, A0A420YBH0), OST1_1 (DL546_002919, A0A420YBH7), WBP1 (DL546_001501, A0A420YC98), DL546_003774 (A0A420YDK9), OST2 (DL546_008745, A0A420YE46), DL546_004349 (A0A420YEL4), ALG9_1 (DL546_008961, A0A420YIH2), DL546_000452 (A0A420YJY3), DL546_008450 (A0A420YKB5), DL546_008885 (A0A420YMT8)
